EMBL GEMs Clostridium saccharobutylicum DSM 13864: Glycine and Serine Metabolism
Organism: Clostridium saccharobutylicum DSM 13864
5 reactions and 11 genes.
The model file names no subsystems; reactions are grouped by the subsystem or pathway that their identifiers have in BiGG, VMH, KEGG or MetaCyc, so a group may be only a fragment of its pathway.

1. Phosphoglycerate dehydrogenase (PGCD), EC 1.1.1.95
   3-Phospho-D-glycerate + NAD+ => 3-Phosphohydroxypyruvate + H+ + NADH  (cytosol)
   Genes: CLSA_RS09275 or CLSA_RS21145

2. Phosphoserine transaminase (PSERT), EC 2.6.1.52
   3-Phosphohydroxypyruvate + L-Glutamate => 2-Oxoglutarate + O-Phospho-L-serine  (cytosol)
   Genes: serC

3. Phosphoserine phosphatase (L-serine) (PSP_L), EC 3.1.3.3
   H2O + O-Phospho-L-serine => Phosphate + L-Serine  (cytosol)
   Genes: CLSA_RS06175 or CLSA_RS07500 or CLSA_RS22020 or CLSA_RS19170

4. Glycine hydroxymethyltransferase, reversible (GHMT2r), EC 2.1.2.1
   L-Serine + 5,6,7,8-Tetrahydrofolate <=> Glycine + H2O + 5,10-Methylenetetrahydrofolate  (cytosol)
   Genes: glyA

5. L-serine deaminase (SERD_L), EC 4.3.1.19
   L-Serine => Ammonium + Pyruvate  (cytosol)
   Genes: ilvA or (sdaAB and sdaAA)